Pinobanksin biosynthesis

Organism: Oryza brachyantha
Source: Plant Reactome R-OBR-1119513; GO: flavonoid biosynthetic process (GO:0009813)

Inferred computationally, by protein orthology, from the curated rice pathway; names of forms and residue numbers follow that pathway's proteins.

Part of: Secondary metabolism

Steps:

(1) pinocembrin chalcone->(2S)-pinocembrin
Inputs: pinocembrin chalcone
Outputs: (2S)-pinocembrin
Location: cytosol
Catalyst: chalcone isomerase 3, chalcone isomerase activity (EC 5.5.1.6)
Where:
  chalcone isomerase 3 = any of OB0131G10050, LOC102709632

Genes (2): LOC102709632, OB0131G10050